L-tryptophan degradation via kynurenine pathway in Dimorphilus gyrociliatus

Class: Amino-acid degradation. Proteins placed by automatic annotation (unreviewed entries).

Sub-pathway: L-kynurenine from L-tryptophan
Step 1 of 2: tryptophan 2,3-dioxygenase (EC 1.13.11.11). Genes: DGYR_LOCUS9917 (A0A7I8W300)
  L-tryptophan + O2 = N-formyl-L-kynurenine [RHEA:24536]
